# Polyketide sugar unit biosynthesis - Metallosphaera sedula DSM 5348
KEGG pathway mse00523
Organism: Metallosphaera sedula DSM 5348 (Prokaryotes > Archaea > Thermoproteota > Metallosphaera)
Projected from a reference pathway through KEGG orthologs, so not all of it need apply to this organism.
Class: Metabolism > Metabolism of terpenoids and polyketides

dTDP-L-Rha biosynthesis, Glc-1P => dTDP-L-Rha (module M00793, complete in this genome)
1. D-Glucose 1-phosphate => dTDP-glucose. dTTP + D-Glucose 1-phosphate <=> Diphosphate + dTDP-glucose (R02328, EC 2.7.7.24). Catalysed by glucose-1-phosphate thymidylyltransferase: Msed_1604, Msed_1845; UDP-N-acetylglucosamine diphosphorylase / glucose-1-phosphate thymidylyltransferase / UDP-N-acetylgalactosamine diphosphorylase / glucosamine-1-phosphate N-acetyltransferase / galactosamine-1-phosphate N-acetyltransferase: Msed_0068.
2. dTDP-glucose => dTDP-4-oxo-6-deoxy-D-glucose. dTDP-glucose <=> dTDP-4-oxo-6-deoxy-D-glucose + H2O (R06513, EC 4.2.1.46). Catalysed by dTDP-glucose 4,6-dehydratase: Msed_1850.
3. dTDP-4-oxo-6-deoxy-D-glucose <=> dTDP-4-dehydro-beta-L-rhamnose (R06514, EC 5.1.3.13). Catalysed by dTDP-4-dehydrorhamnose 3,5-epimerase: Msed_1851.
4. dTDP-4-dehydro-beta-L-rhamnose => dTDP-L-rhamnose. dTDP-L-rhamnose + NADP+ <=> dTDP-4-dehydro-beta-L-rhamnose + NADPH + H+ (R02777, EC 1.1.1.133). Catalysed by dTDP-4-dehydrorhamnose reductase: Msed_0734, Msed_1255.

Modules complete in this genome
dTDP-L-Rha biosynthesis, Glc-1P => dTDP-L-Rha (M00793)
